Protein translocation > mitochondrion > inner mitochondrion membrane TIM translocation system > component Tim44
Helianthus annuus, MapMan bin assignment (PLAZA 5.0)

Identifier: 23.2.3.3
Parent bin: Protein translocation > mitochondrion > inner mitochondrion membrane TIM translocation system

Genes assigned to this bin (1):
- HanXRQChr16g0512021
